Organism: Paracoccus sanguinis. Proteins placed by automatic annotation (unreviewed entries).

Member: apolipoprotein N-acyltransferase (EC 2.3.1.269). Genes: lnt (SAMN05444276_103195, A0A1H2ZRR8)
  N-terminal S-1,2-diacyl-sn-glyceryl-L-cysteinyl-[lipoprotein] + a glycerophospholipid = N-acyl-S-1,2-diacyl-sn-glyceryl-L-cysteinyl-[lipoprotein] + a 2-acyl-sn-glycero-3-phospholipid + H(+) [RHEA:48228]

Pathway: lipoprotein biosynthesis (N-acyl transfer) (protein modification) in Paracoccus sanguinis.
